One subsystem of EMBL GEMs Treponema phagedenis 4A, a genome-scale metabolic model of Treponema phagedenis 4A: 3 reactions and 2 genes.
The model file names no subsystems; reactions are grouped by the subsystem or pathway that their identifiers have in BiGG, VMH, KEGG or MetaCyc, so a group may be only a fragment of its pathway.

reaction | equation | compartment | EC | gene rule | PMID
Decaprenyl synthase | Farnesyl diphosphate + 7 Isopentenyl diphosphate => 7 Diphosphate + All trans Decaprenyl diphosphate | cytosol | 2.5.1.91 | uppS | -
Undecaprenyl-diphosphate synthase | Isopentenyl diphosphate + All trans Decaprenyl diphosphate => Diphosphate + Undecaprenyl diphosphate | cytosol | - | uppS | -
2C-methyl-D-erythritol 2,4 cyclodiphosphate dehydratase | 2-C-methyl-D-erythritol 2,4-cyclodiphosphate + H+ => 1-hydroxy-2-methyl-2-(E)-butenyl 4-diphosphate + H2O | cytosol | - | ispG | -

Genes: uppS, ispG

Subsystem: Polyprenyl Metabolism